L-serine biosynthesis in Leptospira idonii

Class: Amino-acid biosynthesis. Proteins placed by automatic annotation (unreviewed entries).

Sub-pathway: L-serine from 3-phospho-D-glycerate
Step 1 of 3: phosphoglycerate dehydrogenase (EC 1.1.1.95); 2-oxoglutarate reductase (EC 1.1.1.399). Genes: EHS15_13525 (A0A4R9LVX1)
  (2R)-3-phosphoglycerate + NAD(+) = 3-phosphooxypyruvate + NADH + H(+) [RHEA:12641]
  (R)-2-hydroxyglutarate + NAD(+) = 2-oxoglutarate + NADH + H(+) [RHEA:49612]
Step 2 of 3: phosphoserine transaminase (EC 2.6.1.52). Genes: serC (EHS15_16775, A0A4R9LX42)
  O-phospho-L-serine + 2-oxoglutarate = 3-phosphooxypyruvate + L-glutamate [RHEA:14329]
  4-(phosphooxy)-L-threonine + 2-oxoglutarate = (R)-3-hydroxy-2-oxo-4-phosphooxybutanoate + L-glutamate [RHEA:16573]
Step 3 of 3: phosphoserine phosphatase (EC 3.1.3.3). Genes: serB (EHS15_02320, A0A4R9M1V2)
  O-phospho-D-serine + H2O = D-serine + phosphate [RHEA:24873]
  O-phospho-L-serine + H2O = L-serine + phosphate [RHEA:21208]
